MapMan bin: 19 > 2 > 5 > 1 > 1 > 4
Species: Solanum tuberosum
Database: MapMan bin assignment (Mercator4 v7, UniTato)
Identifier: 19.2.5.1.1.4
Parent bin: 19 > 2 > 5 > 1 > 1

Genes assigned to this bin (2):
- Soltu.DM.01G051020
- Soltu.DM.01G051030
